Organism: Desulfomicrobium apsheronum. Proteins placed by automatic annotation (unreviewed entries).

Sub-pathway: UDP from UMP (UMPK route)
Step 1 of 1: UMP kinase (EC 2.7.4.22). Genes: pyrH (SAMN04488082_103136, A0A1I3RH37)
  UMP + ATP = UDP + ADP [RHEA:24400]

Sub-pathway: CTP from UDP
Step 2 of 2: CTP synthase (glutamine hydrolyzing) (EC 6.3.4.2). Genes: pyrG (SAMN04488082_10699, A0A1I3TU64)
  UTP + L-glutamine + ATP + H2O = CTP + L-glutamate + ADP + phosphate + 2 H(+) [RHEA:26426]
  L-glutamine + H2O = L-glutamate + NH4(+) [RHEA:15889]
  UTP + NH4(+) + ATP = CTP + ADP + phosphate + 2 H(+) [RHEA:16597]

Pathway: CTP biosynthesis via de novo pathway (pyrimidine metabolism) in Desulfomicrobium apsheronum.
